Organism: Thermococcus aciditolerans. Proteins placed by automatic annotation (unreviewed entries).

Member: ribonucleoside-diphosphate reductase (EC 1.17.4.1). Genes: FPV09_07740 (A0A5C0SQ37)
  a 2'-deoxyribonucleoside 5'-diphosphate + [thioredoxin]-disulfide + H2O = a ribonucleoside 5'-diphosphate + [thioredoxin]-dithiol [RHEA:23252]

Pathway: DNA replication (genetic information processing) in Thermococcus aciditolerans.
